Organism: Thermodesulfovibrio yellowstonii DSM 11347. Proteins placed by automatic annotation (unreviewed entries).

Sub-pathway: L-tryptophan from chorismate
Step 1 of 5: anthranilate synthase (EC 4.1.3.27). Genes: trpE (THEYE_A0506, B5YJD5)
  chorismate + L-glutamine = anthranilate + pyruvate + L-glutamate + H(+) [RHEA:21732]
Step 2 of 5: anthranilate phosphoribosyltransferase (EC 2.4.2.18). Genes: trpD (THEYE_A0508, B5YJD7)
  N-(5-phospho-beta-D-ribosyl)anthranilate + diphosphate = 5-phospho-alpha-D-ribose 1-diphosphate + anthranilate [RHEA:11768]
Step 4 of 5: indole-3-glycerol-phosphate synthase (EC 4.1.1.48). Genes: trpC (THEYE_A0021, B5YGU5)
  1-(2-carboxyphenylamino)-1-deoxy-D-ribulose 5-phosphate + H(+) = (1S,2R)-1-C-(indol-3-yl)glycerol 3-phosphate + CO2 + H2O [RHEA:23476]
Step 5 of 5: tryptophan synthase (EC 4.2.1.20). Genes: trpB (THEYE_A0084, B5YHB4), trpA (THEYE_A0560, B5YJI8), trpB (THEYE_A0561, B5YJI9)
  (1S,2R)-1-C-(indol-3-yl)glycerol 3-phosphate + L-serine = D-glyceraldehyde 3-phosphate + L-tryptophan + H2O [RHEA:10532]

Pathway: L-tryptophan biosynthesis (amino-acid biosynthesis) in Thermodesulfovibrio yellowstonii DSM 11347.
